Propanoate degradation in Citrobacter arsenatis

Class: Organic acid metabolism. Proteins placed by automatic annotation (unreviewed entries).

Member: aconitate hydratase (EC 4.2.1.3); 2-methylcitrate dehydratase (EC 4.2.1.79). Genes: E1B03_06365 (A0A4P6WMX4)
  citrate = D-threo-isocitrate [RHEA:10336]
  (2S,3S)-2-methylcitrate = 2-methyl-cis-aconitate + H2O [RHEA:17725]
Member: aconitate hydratase (EC 4.2.1.3); 2-methylisocitrate dehydratase (EC 4.2.1.99). Genes: acnB (E1B03_05145, A0A4P6WJP0)
  citrate = D-threo-isocitrate [RHEA:10336]
  (2S,3R)-3-hydroxybutane-1,2,3-tricarboxylate = 2-methyl-cis-aconitate + H2O [RHEA:17941]
Member: methylisocitrate lyase (EC 4.1.3.30). Genes: prpB (E1B03_06355, A0A4P6WJC8)
  (2S,3R)-3-hydroxybutane-1,2,3-tricarboxylate = pyruvate + succinate [RHEA:16809]
